Siroheme biosynthesis in Brevundimonas variabilis

Class: Porphyrin-containing compound metabolism. Proteins placed by automatic annotation (unreviewed entries).

Sub-pathway: sirohydrochlorin from precorrin-2
Step 1 of 1: precorrin-2 dehydrogenase (EC 1.3.1.76). Genes: GGR13_001636 (A0A7W9FE85)
  precorrin-2 + NAD(+) = sirohydrochlorin + NADH + 2 H(+) [RHEA:15613]
